Galactose metabolism in Desulfofarcimen acetoxidans DSM 771

Class: Carbohydrate metabolism. Proteins placed by automatic annotation (unreviewed entries).

Member: UDP-glucose 4-epimerase (EC 5.1.3.2). Genes: Dtox_4061 (C8VYL7), Dtox_4083 (C8VYN6), Dtox_4306 (C8W003)
  UDP-alpha-D-glucose = UDP-alpha-D-galactose [RHEA:22168]
